KIF3C: predicted functional interactions
Reactome functional interaction network. Organism: Homo sapiens.

KIF3C has a predicted functional interaction (classifier score) with KIF17 (0.93), KIF3B (0.95), KIF5A (0.92), KIF7 (0.92).